D-erythroascorbate biosynthesis in Monilinia fructicola

Class: Cofactor biosynthesis. Proteins placed by automatic annotation (unreviewed entries).

Sub-pathway: dehydro-D-arabinono-1,4-lactone from D-arabinose
Step 2 of 2: D-arabinono-1,4-lactone oxidase (EC 1.1.3.37). Genes: EYC84_000728 (A0A5M9JMS6)
  D-arabinono-1,4-lactone + O2 = dehydro-D-arabinono-1,4-lactone + H2O2 + H(+) [RHEA:23756]
